Entner-Doudoroff pathway in Nocardiopsis sinuspersici

Class: Carbohydrate metabolism. Proteins placed by automatic annotation (unreviewed entries).

Member: phosphogluconate dehydratase (EC 4.2.1.12). Genes: edd (NOSIN_22665, A0A1V3C7B9)
  6-phospho-D-gluconate = 2-dehydro-3-deoxy-6-phospho-D-gluconate + H2O [RHEA:17277]
